A pathway in Mus musculus.

Steps of the pathway (the order is not curated; it follows the arrows of the diagram):
1. Gm28040 (Kiss1) stimulates Kiss1r
2. Kiss1r stimulates Gq/11 protein signaling (inhibited by (Arrb1, Arrb2))
3. Gq/11 protein signaling stimulates Plcb4
4. Gq/11 protein signaling stimulates (Hsd3b5, Star, Cyp11a1) (dashed line)
5. Gq/11 protein signaling stimulates (Gdf9, Bmp15) (dashed line)
6. Gq/11 protein signaling stimulates NKB (dashed line)
7. Gq/11 protein signaling inhibits Fshr (dashed line)
8. Gq/11 protein signaling stimulates Amh (dashed line)
9. (Hsd3b5, Star, Cyp11a1) stimulates Progesterone
10. (Gdf9, Bmp15) stimulates (Mapk3, Mapk1)
11. (Mapk3, Mapk1) stimulates Nfkb1 [nucleus]
12. (Mapk3, Mapk1) is converted to Follicular development (dashed line)
13. (Mapk3, Mapk1) is converted to Ovulation (dashed line)
14. (Mapk3, Mapk1) is converted to Steroidogenesis (dashed line)
15. (Mapk3, Mapk1) is converted to Oocyte maturation (dashed line)
16. Nfkb1 [nucleus] -> Mmp9 [nucleus] (transcription/translation)
17. Mmp9 [nucleus] is converted to Ovulation (dashed line)
18. NKB stimulates (Mapk3, Mapk1)
19. NKB is converted to Steroidogenesis (dashed line)
20. Fshr is converted to Follicular development (dashed line)
21. Amh inhibits Follicular development (dashed line)
22. DAG stimulates (Prkcd, Prkce, Prkcq, Prkcb, Prkca, Prkch, Prkcg)
23. (Prkcd, Prkce, Prkcq, Prkcb, Prkca, Prkch, Prkcg) stimulates (Hras, Nras, Kras)
24. (Hras, Nras, Kras) stimulates Raf1
25. Raf1 stimulates (Map2k1, Map2k2)
26. (Map2k1, Map2k2) stimulates (Mapk3, Mapk1)
27. PIP2 is converted to (DAG, IP3) (catalysed by (Plcb2, Plcb1, Plcb4, Plcb3))
28. PIP2 is converted to PIP3 (catalysed by (Pik3cd, Pik3cb, Pik3ca, Pik3cg))
29. PIP3 is converted to (Akt1, Akt2) (catalysed by Pdk1)
30. (Akt1, Akt2) stimulates Nfkb1 [nucleus]
31. (Akt1, Akt2) is converted to Follicular development (dashed line)
32. (Akt1, Akt2) is converted to Oocyte maturation (dashed line)
33. IP3 stimulates Ca²⁺ [endoplasmic reticulum]
34. Ca²⁺ [endoplasmic reticulum] stimulates (Prkcd, Prkce, Prkcq, Prkcb, Prkca, Prkch, Prkcg)
35. Ca²⁺ [endoplasmic reticulum] is converted to Oocyte maturation (dashed line)
36. Arrb1 inhibits (Mapk3, Mapk1)
37. Arrb2 stimulates (Mapk3, Mapk1)

Also drawn, without a connecting line: Met; Gene

Gene products (39): Prkcd, Plcb2, Prkce, Mmp9, Hsd3b5, Pik3cd, Gdf9, Star, Hras, Bmp15, Pik3cb, Prkcq, Prkcb, Akt1, Plcb1, Nfkb1, Map2k1, Raf1, Cyp11a1, Amh, Plcb4, Prkca, Map2k2, Prkch, Kiss1, Fshr, Nras, Arrb1, Pdk1, Kras, Prkcg, Mapk3, Akt2, Plcb3, Arrb2, Kiss1r, Mapk1, Pik3ca, Pik3cg

Small molecules: NKB (Wikidata Q412604), Met, DAG (CHEBI:18035), PIP2 (CHEBI:18348), PIP3 (CHEBI:16618), Progesterone (CHEBI:17026), Ca²⁺ (CHEBI:29108), IP3 (CHEBI:16595)

This is the pathway: Kisspeptin/kisspeptin receptor system in the ovary
Organism: Mus musculus. WikiPathways WP4871.
This pathway was inferred from Homo sapiens pathway WP4871.gpml (WP4871_r140110) with a 97.0% conversion rate.
Classified as: female reproductive system disease; protein kinase C (PKC) signaling pathway; ovarian disease; G protein mediated signaling pathway; nuclear factor kappa B signaling pathway; sex steroids signaling pathway; peptide and protein hormone signaling pathway

The signalling pathway of the kisspeptin/kisspeptin receptor interaction in the ovary, including its effects on follicular development, oocyte maturation, ovulation, and steroidogenesis.

Linked pathways: MAPK signaling pathway; PI3K/Akt signaling pathway
Diagram labels: Legend; Metabolite; Gene product; Pathway; Extracellular space; Intracellular space; Protein kinase C; Ras; Raf; Mek; Erk
References:
- Hu KL et al. (2017) Kisspeptin/Kisspeptin Receptor System in the Ovary. Front Endocrinol (Lausanne). PMID 29354093